One subsystem of AGORA2 Filifactor alocis ATCC 35896, a genome-scale metabolic model of Filifactor alocis ATCC 35896, version 2.01: 159 reactions and 15 genes (part 1 of 2).

- 14-methyl-hexa-decanoyl-ACP + Coenzyme A <-> acyl carrier protein + fa12coa,Anteiso-C17:0 CoA Anteisoheptadecanoyl-CoA in the cytosol. 14-methyl-hexa-decanoyl-ACP[acyl-carrier-protein] transferase (EC 2.3.1.180), encoded by g.26890.CDS.1289. MetaNetX MNXR53361.
- 2-methylbutanoyl-CoA(4-) + acyl carrier protein <-> 2-methylbutanoyl-ACP,2-methylbutyryl-ACP + Coenzyme A in the cytosol. 2-methylbutanoyl-CoA[acyl-carrier-protein] transferase (EC 2.3.1.180), encoded by g.26890.CDS.1289. MetaNetX MNXR53357.
- 12-methyl-tetra-decanoyl-ACP + Coenzyme A <-> acyl carrier protein + fa4coa,Anteiso-C15:0 CoA Anteisopentadecanoyl-CoA in the cytosol. 12-methyl-tetra-decanoyl-ACP[acyl-carrier-protein] transferase (EC 2.3.1.180), encoded by g.26890.CDS.1289. MetaNetX MNXR53360.
- acyl carrier protein + isobutyryl-CoA(4-) <-> 2-methylpropionyl-ACP,isobutyryl-ACP + Coenzyme A in the cytosol. 2-methylpropionyl-CoA[acyl-carrier-protein] transferase (EC 2.3.1.180), encoded by g.26890.CDS.1289. MetaNetX MNXR53359.
- 14-methyl-pentadecanoyl-ACP + Coenzyme A <-> acyl carrier protein + fa6coa,Iso-C16:0 CoA Isohexadecanoyl-CoA in the cytosol. 14-methyl-pentadecanoyl-ACP[acyl-carrier-protein] transferase (EC 2.3.1.180), encoded by g.26890.CDS.1289. MetaNetX MNXR53365.
- 15-methyl-hexa-decanoyl-ACP + Coenzyme A <-> acyl carrier protein + fa11coa, Iso-C17:0 CoA Isoheptadecanoyl-CoA in the cytosol. 15-methyl-hexa-decanoyl-ACP[acyl-carrier-protein] transferase (EC 2.3.1.180), encoded by g.26890.CDS.1289. MetaNetX MNXR53363.
- 13-methyl-tetra-decanoyl-ACP + Coenzyme A <-> acyl carrier protein + fa3coa,Iso-C15:0 CoA Isopentadecanoyl-CoA in the cytosol. 13-methyl-tetra-decanoyl-ACP[acyl-carrier-protein] transferase (EC 2.3.1.180), encoded by g.26890.CDS.1289. MetaNetX MNXR53362.
- 12-methyl-tridecanoyl-ACP + Coenzyme A <-> acyl carrier protein + fa1coa,Iso-C14:0 CoA Isotetradecanoyl-CoA in the cytosol. 12-methyl-tridecanoyl-ACP[acyl-carrier-protein] transferase (EC 2.3.1.180), encoded by g.26890.CDS.1289. MetaNetX MNXR53364.
- acyl carrier protein + Isovaleryl-CoA <-> 3-methylbutanoyl-ACP,isovaleryl-ACP + Coenzyme A in the cytosol. 3-methylbutanoyl-CoA[acyl-carrier-protein] transferase (EC 2.3.1.180), encoded by g.26890.CDS.1289. MetaNetX MNXR53358.
- Coenzyme A + Palmitoyl-ACP (n-C16:0ACP) <-> acyl carrier protein + Palmitoyl-CoA (n-C16:0CoA) in the cytosol. hexadecanoyl-ACP[acyl-carrier-protein] transferase (EC 2.3.1.180), encoded by g.26890.CDS.1289. MetaNetX MNXR78083.
- Coenzyme A + Octadecanoyl-ACP (n-C18:0ACP) <-> acyl carrier protein + Stearoyl-CoA (n-C18:0CoA) in the cytosol. stearyl-ACP[acyl-carrier-protein] transferase (EC 2.3.1.180), encoded by g.26890.CDS.1289. MetaNetX MNXR53368.
- Coenzyme A + Myristoyl-ACP (n-C14:0ACP) <-> acyl carrier protein + Tetradecanoyl-CoA (n-C14:0CoA) in the cytosol. tetradecanoyl-ACP[acyl-carrier-protein] transferase (EC 2.3.1.180), encoded by g.26890.CDS.1289. MetaNetX MNXR53366.
- 1-tetradecanoyl-sn-glycerol 3-phosphate + Tetradecanoyl-CoA (n-C14:0CoA) -> Coenzyme A + 1,2-ditetradecanoyl-sn-glycerol 3-phosphate in the cytosol. myristoyl-1-acylglycerol-3-phosphate O-acyltransferase (EC 2.3.1.51), encoded by g.26890.CDS.1532. MetaNetX MNXR94333.
- CTP + proton + 1,2-ditetradecanoyl-sn-glycerol 3-phosphate -> CDP-1,2-ditetradecanoylglycerol + Diphosphate in the cytosol. CDP-diacylglycerol synthetase (n-C14:0) (EC 2.7.7.41), encoded by g.26890.CDS.873. MetaNetX MNXR82152.
- CDP-1,2-ditetradecanoylglycerol + Glycerol 3-phosphate -> CMP + proton + Phosphatidylglycerophosphate (ditetradecanoyl, n-C14:0) in the cytosol. Phosphatidylglycerol synthase (n-C14:0) (EC 2.7.8.5), encoded by g.26890.CDS.15. MetaNetX MNXR69693.
- CDP-1,2-ditetradecanoylglycerol + L-serine -> CMP + proton + phosphatidylserine (ditetradecanoyl, n-C14:0) in the cytosol. Phosphatidylserine syntase (n-C14:0) (EC 2.7.8.8), encoded by g.26890.CDS.478. MetaNetX MNXR69813.
- proton + phosphatidylserine (ditetradecanoyl, n-C14:0) -> Carbon dioxide + phosphatidylethanolamine (ditetradecanoyl, n-C14:0) in the cytosol. Phosphatidylserine decarboxylase (n-C14:0) (EC 4.1.1.65), encoded by g.26890.CDS.100. MetaNetX MNXR69802.
- 1-octadecanoyl-sn-glycerol 3-phosphate + Stearoyl-CoA (n-C18:0CoA) -> Coenzyme A + 1,2-dioctadecanoyl-sn-glycerol 3-phosphate in the cytosol. stearoyl-1-acylglycerol-3-phosphate O-acyltransferase (EC 2.3.1.51), encoded by g.26890.CDS.1532. MetaNetX MNXR94334.
- CTP + proton + 1,2-dioctadecanoyl-sn-glycerol 3-phosphate -> CDP-1,2-dioctadecanoylglycerol + Diphosphate in the cytosol. CDP-diacylglycerol synthetase (n-C18:0) (EC 2.7.7.41), encoded by g.26890.CDS.873. MetaNetX MNXR82154.
- CDP-1,2-dioctadecanoylglycerol + Glycerol 3-phosphate -> CMP + proton + Phosphatidylglycerophosphate (dioctadecanoyl, n-C18:0) in the cytosol. Phosphatidylglycerol synthase (n-C18:0) (EC 2.7.8.5), encoded by g.26890.CDS.15. MetaNetX MNXR69698.
- Water + Phosphatidylglycerophosphate (dioctadecanoyl, n-C18:0) -> Phosphatidylglycerol (dioctadecanoyl, n-C18:0) + hydrogenphosphate in the cytosol. phosphatidylglycerol phosphate phosphatase (n-C18:0) (EC 3.1.3.27), no gene assigned. MetaNetX MNXR69686.
- 2 Phosphatidylglycerol (dioctadecanoyl, n-C18:0) <-> cardiolipin (tetraoctadecanoyl, n-C18:0) + Glycerol in the cytosol. stearoyl-cardiolipin synthase (EC 2.7.8.-), encoded by g.26890.CDS.329. MetaNetX MNXR80555.
- 2 Phosphatidylglycerol (ditetradecanoyl, n-C14:0) <-> cardiolipin (tetratetradecanoyl, n-C14:0) + Glycerol in the cytosol. myristoyl-cardiolipin synthase (EC 2.7.8.-), encoded by g.26890.CDS.329. MetaNetX MNXR94338.
- 2 Phosphatidylglycerol (dihexadecanoyl, n-C16:0) <-> cardiolipin (tetrahexadecanoyl, n-C16:0) + Glycerol in the cytosol. palmitoyl-cardiolipin synthase (EC 2.7.8.-), encoded by g.26890.CDS.329. MetaNetX MNXR80553.
- 2 Phosphatidylglycerol (12-methyl-tetradecanoyl, anteiso-C15) <-> cardiolipin (12-methyl-tetradecanoyl, anteiso-C15) + Glycerol in the cytosol. anteisopentadecanoyl-cardiolipin synthase (EC 2.7.8.-), encoded by g.26890.CDS.329. MetaNetX MNXR80560.
- 2 Phosphatidylglycerol (14-methyl-hexadecanoyl, anteiso-C17) <-> cardiolipin (14-methyl-hexadecanoyl, anteiso-C17) + Glycerol in the cytosol. anteisoheptadecanoyl-cardiolipin synthase (EC 2.7.8.-), encoded by g.26890.CDS.329. MetaNetX MNXR80557.
- 2 Phosphatidylglycerol (12-methyltridecanoyl, iso-C14) <-> cardiolipin (12-methyl-tridecanoyl, iso-C14) + Glycerol in the cytosol. isotetradecanoyl-cardiolipin synthase (EC 2.7.8.-), encoded by g.26890.CDS.329. MetaNetX MNXR80558.
- 2 Phosphatidylglycerol (13-methyltetradecanoyl, iso-C15) <-> cardiolipin (13-methyl-tetradecanoyl, iso-C15) + Glycerol in the cytosol. isopentadecanoyl-cardiolipin synthase (EC 2.7.8.-), encoded by g.26890.CDS.329. MetaNetX MNXR80559.
- 2 Phosphatidylglycerol (14-methylpentadecanoyl, iso-C16) <-> cardiolipin (14-methyl-pentadecanoyl, iso-C16) + Glycerol in the cytosol. isohexadecanoyl-cardiolipin synthase (EC 2.7.8.-), encoded by g.26890.CDS.329. MetaNetX MNXR80561.
- 2 Phosphatidylglycerol (15-methyl-hexadecanoyl, iso-C17) <-> cardiolipin (15-methyl-hexadecanoyl, iso-C17) + Glycerol in the cytosol. isoheptadecanoyl-cardiolipin synthase (EC 2.7.8.-), encoded by g.26890.CDS.329. MetaNetX MNXR80556.
- Glycerol + Nicotinamide adenine dinucleotide -> glycerone + proton + Nicotinamide adenine dinucleotide - reduced in the cytosol. Glycerol dehydrogenase (EC 1.1.1.6), encoded by g.26890.CDS.1123 or g.26890.CDS.1123. MetaNetX MNXR69172.
- CDP-1,2-dioctadecanoylglycerol + L-serine -> CMP + proton + phosphatidylserine (dioctadecanoyl, n-C18:0) in the cytosol. Phosphatidylserine syntase (n-C18:0) (EC 2.7.8.8), encoded by g.26890.CDS.478. MetaNetX MNXR69817.
- proton + phosphatidylserine (dioctadecanoyl, n-C18:0) -> Carbon dioxide + phosphatidylethanolamine (dioctadecanoyl, n-C18:0) in the cytosol. Phosphatidylserine decarboxylase (n-C18:0) (EC 4.1.1.65), encoded by g.26890.CDS.100. MetaNetX MNXR69806.
- Water + 1,2-dioctadecanoyl-sn-glycerol 3-phosphate -> 1,2-Diacyl-sn-glycerol (dioctadecanoyl, n-C18:0) + hydrogenphosphate in the cytosol. Phosphatidate phosphatase (n-C18:0) (EC 3.1.3.4), no gene assigned. MetaNetX MNXR94236.
- 1-hexadecanoyl-sn-glycerol 3-phosphate + Palmitoyl-CoA (n-C16:0CoA) -> Coenzyme A + 1,2-dihexadecanoyl-sn-glycerol 3-phosphate in the cytosol. palmitoyl-1-acylglycerol-3-phosphate O-acyltransferase (EC 2.3.1.51), encoded by g.26890.CDS.1532. MetaNetX MNXR94332.
- CTP + proton + 1,2-dihexadecanoyl-sn-glycerol 3-phosphate -> CDP-1,2-dihexadecanoylglycerol + Diphosphate in the cytosol. CDP-diacylglycerol synthetase (n-C16:0) (EC 2.7.7.41), encoded by g.26890.CDS.873. MetaNetX MNXR82153.
- CDP-1,2-dihexadecanoylglycerol + Glycerol 3-phosphate -> CMP + proton + Phosphatidylglycerophosphate (dihexadecanoyl, n-C16:0) in the cytosol. Phosphatidylglycerol synthase (n-C16:0) (EC 2.7.8.5), encoded by g.26890.CDS.15. MetaNetX MNXR69695.
- CDP-1,2-dihexadecanoylglycerol + L-serine -> CMP + proton + phosphatidylserine (dihexadecanoyl, n-C16:0) in the cytosol. Phosphatidylserine syntase (n-C16:0) (EC 2.7.8.8), encoded by g.26890.CDS.478. MetaNetX MNXR69815.
- proton + phosphatidylserine (dihexadecanoyl, n-C16:0) -> Carbon dioxide + phosphatidylethanolamine (dihexadecanoyl, n-C16:0) in the cytosol. Phosphatidylserine decarboxylase (n-C16:0) (EC 4.1.1.65), encoded by g.26890.CDS.100. MetaNetX MNXR69804.
- 1-isotetradecanoyl-sn-glycerol 3-phosphate (12-methyl-tridecanoyl, iso-C14) + fa1coa,Iso-C14:0 CoA Isotetradecanoyl-CoA -> Coenzyme A + proton + 1,2-diisotetradecanoyl-sn-glycerol 3-phosphate (12-methyl-tridecanoyl, iso-C14) in the cytosol. isotetradecanoyl-1-acylglycerol-3-phosphate O-acyltransferase (EC 2.3.1.51), encoded by g.26890.CDS.1532. MetaNetX MNXR28673.
- CTP + proton + 1,2-diisotetradecanoyl-sn-glycerol 3-phosphate (12-methyl-tridecanoyl, iso-C14) -> CDP-1,2-diisotetradecanoylglycerol (12-methyl-tridecanoyl, iso-C14) + Diphosphate in the cytosol. isotetradecanoyl-phosphatidate cytidylyltransferase (EC 2.7.7.41), encoded by g.26890.CDS.873. MetaNetX MNXR80503.
- CDP-1,2-diisotetradecanoylglycerol (12-methyl-tridecanoyl, iso-C14) + Glycerol 3-phosphate -> CMP + proton + Phosphatidylglycerophosphate (12-methyltridecanoyl, iso-C14) in the cytosol. isotetradecanoyl-CDPdiacylglycerolsn-glycerol-3-phosphate 3-phosphatidyltransferase (EC 2.7.8.5), encoded by g.26890.CDS.15. MetaNetX MNXR28718.
- CDP-1,2-diisotetradecanoylglycerol (12-methyl-tridecanoyl, iso-C14) + L-serine -> CMP + proton + Phosphatidylserine (12-methyl-tridecanoyl, iso-C14) in the cytosol. isotetradecanoyl-CDPdiacylglycerol-serine O-phosphatidyltransferase (EC 2.7.8.8), encoded by g.26890.CDS.478. MetaNetX MNXR28685.
- proton + Phosphatidylserine (12-methyl-tridecanoyl, iso-C14) -> Carbon dioxide + Phosphatidylethanolamine (12-methyl-tridecanoyl, iso-C14) in the cytosol. isotetradecanoyl-phosphatidylserine decarboxylase (EC 4.1.1.65), encoded by g.26890.CDS.100. MetaNetX MNXR28691.
- Glycerol 3-phosphate + proton + fa1coa,Iso-C14:0 CoA Isotetradecanoyl-CoA -> 1-isotetradecanoyl-sn-glycerol 3-phosphate (12-methyl-tridecanoyl, iso-C14) + Coenzyme A in the cytosol. isotetradecanoyl-glycerol-3-phosphate O-acyltransferase (EC 2.3.1.15), encoded by g.26890.CDS.1776 and g.26890.CDS.1755. MetaNetX MNXR28664.
- 1-isopentadecanoyl-sn-glycerol 3-phosphate (13-methyl-tetradecanoyl, iso-C15) + fa3coa,Iso-C15:0 CoA Isopentadecanoyl-CoA -> Coenzyme A + proton + 1,2-diisopentadecanoyl-sn-glycerol 3-phosphate (13-methyl-tetradecanoyl, iso-C15) in the cytosol. isopentadecanoyl-1-acylglycerol-3-phosphate O-acyltransferase (EC 2.3.1.51), encoded by g.26890.CDS.1532. MetaNetX MNXR28674.
- CTP + proton + 1,2-diisopentadecanoyl-sn-glycerol 3-phosphate (13-methyl-tetradecanoyl, iso-C15) -> CDP-1,2-diisopentadecanoylglycerol (13-methyl-tetradecanoyl, iso-C15) + Diphosphate in the cytosol. isopentadecanoyl-phosphatidate cytidylyltransferase (EC 2.7.7.41), encoded by g.26890.CDS.873. MetaNetX MNXR80504.
- CDP-1,2-diisopentadecanoylglycerol (13-methyl-tetradecanoyl, iso-C15) + Glycerol 3-phosphate -> CMP + proton + Phosphatidylglycerophosphate (13-methyltetradecanoyl, iso-C15) in the cytosol. isopentadecanoyl-CDPdiacylglycerolsn-glycerol-3-phosphate 3-phosphatidyltransferase (EC 2.7.8.5), encoded by g.26890.CDS.15. MetaNetX MNXR28719.
- CDP-1,2-diisopentadecanoylglycerol (13-methyl-tetradecanoyl, iso-C15) + L-serine -> CMP + proton + Phosphatidylserine (13-methyl-tetradecanoyl, iso-C15) in the cytosol. isopentadecanoyl-CDPdiacylglycerol-serine O-phosphatidyltransferase (EC 2.7.8.8), encoded by g.26890.CDS.478. MetaNetX MNXR28686.
- proton + Phosphatidylserine (13-methyl-tetradecanoyl, iso-C15) -> Carbon dioxide + Phosphatidylethanolamine (13-methyl-tetradecanoyl, iso-C15) in the cytosol. isopentadecanoyl-phosphatidylserine decarboxylase (EC 4.1.1.65), encoded by g.26890.CDS.100. MetaNetX MNXR28692.
- Glycerol 3-phosphate + proton + fa3coa,Iso-C15:0 CoA Isopentadecanoyl-CoA -> 1-isopentadecanoyl-sn-glycerol 3-phosphate (13-methyl-tetradecanoyl, iso-C15) + Coenzyme A in the cytosol. isopentadecanoyl-glycerol-3-phosphate O-acyltransferase (EC 2.3.1.15), encoded by g.26890.CDS.1776 and g.26890.CDS.1755. MetaNetX MNXR28665.
- 1-isoheptadecanoyl-sn-glycerol 3-phosphate (15-methyl-hexadecanoyl, iso-C17) + fa11coa, Iso-C17:0 CoA Isoheptadecanoyl-CoA -> Coenzyme A + 1,2-diisoheptadecanoyl-sn-glycerol 3-phosphate (15-methyl-hexadecanoyl, iso-C17) in the cytosol. isoheptadecanoyl-1-acylglycerol-3-phosphate O-acyltransferase (EC 2.3.1.51), encoded by g.26890.CDS.1532. MetaNetX MNXR28672.
- CTP + proton + 1,2-diisoheptadecanoyl-sn-glycerol 3-phosphate (15-methyl-hexadecanoyl, iso-C17) -> CDP-1,2-diisoheptadecanoylglycerol (15-methyl-hexadecanoyl, iso-C17) + Diphosphate in the cytosol. isoheptadecanoyl-phosphatidate cytidylyltransferase (EC 2.7.7.41), encoded by g.26890.CDS.873. MetaNetX MNXR80501.
- CDP-1,2-diisoheptadecanoylglycerol (15-methyl-hexadecanoyl, iso-C17) + Glycerol 3-phosphate -> CMP + proton + Phosphatidylglycerophosphate (15-methyl-hexadecanoyl, iso-C17) in the cytosol. isoheptadecanoyl-CDPdiacylglycerolsn-glycerol-3-phosphate 3-phosphatidyltransferase (EC 2.7.8.5), encoded by g.26890.CDS.15. MetaNetX MNXR28716.
- Water + Phosphatidylglycerophosphate (15-methyl-hexadecanoyl, iso-C17) -> Phosphatidylglycerol (15-methyl-hexadecanoyl, iso-C17) + hydrogenphosphate in the cytosol. isoheptadecanoyl-Phosphatidylglycerophosphate phosphohydrolase (EC 3.1.3.27), no gene assigned. MetaNetX MNXR28722.
- CDP-1,2-diisoheptadecanoylglycerol (15-methyl-hexadecanoyl, iso-C17) + L-serine -> CMP + proton + Phosphatidylserine (15-methyl-hexadecanoyl, iso-C17) in the cytosol. isoheptadecanoyl-CDPdiacylglycerol-serine O-phosphatidyltransferase (EC 2.7.8.8), encoded by g.26890.CDS.478. MetaNetX MNXR28683.
- proton + Phosphatidylserine (15-methyl-hexadecanoyl, iso-C17) -> Carbon dioxide + Phosphatidylethanolamine (15-methyl-hexadecanoyl, iso-C17) in the cytosol. isoheptadecanoyl-phosphatidylserine decarboxylase (EC 4.1.1.65), encoded by g.26890.CDS.100. MetaNetX MNXR28689.
- Water + 1,2-diisoheptadecanoyl-sn-glycerol 3-phosphate (15-methyl-hexadecanoyl, iso-C17) -> 1,2-Diisoheptadecanoyl-sn-glycerol + hydrogenphosphate in the cytosol. isoheptadecanoyl-phosphatidic acid phosphatase (EC 3.1.3.4), no gene assigned. MetaNetX MNXR28695.
- Glycerol 3-phosphate + fa11coa, Iso-C17:0 CoA Isoheptadecanoyl-CoA -> 1-isoheptadecanoyl-sn-glycerol 3-phosphate (15-methyl-hexadecanoyl, iso-C17) + Coenzyme A in the cytosol. isoheptadecanoyl-glycerol-3-phosphate O-acyltransferase (EC 2.3.1.15), encoded by g.26890.CDS.1755 and g.26890.CDS.1776. MetaNetX MNXR28662.
- 1-isohexadecanoyl-sn-glycerol 3-phosphate (14-methyl-pentadecanoyl, iso-C16) + fa6coa,Iso-C16:0 CoA Isohexadecanoyl-CoA -> Coenzyme A + proton + 1,2-diisohexadecanoyl-sn-glycerol 3-phosphate (14-methyl-pentadecanoyl, iso-C16) in the cytosol. isohexadecanoyl-1-acylglycerol-3-phosphate O-acyltransferase (EC 2.3.1.51), encoded by g.26890.CDS.1532. MetaNetX MNXR28676.
- CTP + proton + 1,2-diisohexadecanoyl-sn-glycerol 3-phosphate (14-methyl-pentadecanoyl, iso-C16) -> CDP-1,2-diisohexadecanoylglycerol (14-methyl-pentadecanoyl, iso-C16) + Diphosphate in the cytosol. isohexadecanoyl-phosphatidate cytidylyltransferase (EC 2.7.7.41), encoded by g.26890.CDS.873. MetaNetX MNXR80506.
- CDP-1,2-diisohexadecanoylglycerol (14-methyl-pentadecanoyl, iso-C16) + Glycerol 3-phosphate -> CMP + proton + Phosphatidylglycerophosphate (14-methylpentadecanoyl, iso-C16) in the cytosol. isohexadecanoyl-CDPdiacylglycerolsn-glycerol-3-phosphate 3-phosphatidyltransferase (EC 2.7.8.5), encoded by g.26890.CDS.15. MetaNetX MNXR28721.
- CDP-1,2-diisohexadecanoylglycerol (14-methyl-pentadecanoyl, iso-C16) + L-serine -> CMP + proton + Phosphatidylserine (14-methyl-pentadecanoyl, iso-C16) in the cytosol. isohexadecanoyl-CDPdiacylglycerol-serine O-phosphatidyltransferase (EC 2.7.8.8), encoded by g.26890.CDS.478. MetaNetX MNXR28688.
- proton + Phosphatidylserine (14-methyl-pentadecanoyl, iso-C16) -> Carbon dioxide + Phosphatidylethanolamine (14-methyl-pentadecanoyl, iso-C16) in the cytosol. isohexadecanoyl-phosphatidylserine decarboxylase (EC 4.1.1.65), encoded by g.26890.CDS.100. MetaNetX MNXR28694.
- Glycerol 3-phosphate + proton + fa6coa,Iso-C16:0 CoA Isohexadecanoyl-CoA -> 1-isohexadecanoyl-sn-glycerol 3-phosphate (14-methyl-pentadecanoyl, iso-C16) + Coenzyme A in the cytosol. isohexadecanoyl-glycerol-3-phosphate O-acyltransferase (EC 2.3.1.15), encoded by g.26890.CDS.1755 and g.26890.CDS.1776. MetaNetX MNXR28667.
- 1-anteisopentadecanoyl-sn-glycerol 3-phosphate (12-methyl-tetradecanoyl, anteiso-C15) + fa4coa,Anteiso-C15:0 CoA Anteisopentadecanoyl-CoA -> Coenzyme A + proton + 1,2-dianteisopentadecanoyl-sn-glycerol 3-phosphate (12-methyl-tetradecanoyl, anteiso-C15) in the cytosol. anteisopentadecanoyl-1-acylglycerol-3-phosphate O-acyltransferase (EC 2.3.1.51), encoded by g.26890.CDS.1532. MetaNetX MNXR28675.
- CTP + proton + 1,2-dianteisopentadecanoyl-sn-glycerol 3-phosphate (12-methyl-tetradecanoyl, anteiso-C15) -> CDP-1,2-dianteisopentadecanoylglycerol (12-methyl-tetradecanoyl, anteiso-C15) + Diphosphate in the cytosol. anteisopentadecanoyl-phosphatidate cytidylyltransferase (EC 2.7.7.41), encoded by g.26890.CDS.873. MetaNetX MNXR80505.
- CDP-1,2-dianteisopentadecanoylglycerol (12-methyl-tetradecanoyl, anteiso-C15) + Glycerol 3-phosphate -> CMP + proton + Phosphatidylglycerophosphate (12-methyl-tetradecanoyl, anteiso-C15) in the cytosol. anteisopentadecanoyl-CDPdiacylglycerolsn-glycerol-3-phosphate 3-phosphatidyltransferase (EC 2.7.8.5), encoded by g.26890.CDS.15. MetaNetX MNXR28720.
- CDP-1,2-dianteisopentadecanoylglycerol (12-methyl-tetradecanoyl, anteiso-C15) + L-serine -> CMP + proton + Phosphatidylserine (12-methyl-tetradecanoyl, anteiso-C15) in the cytosol. anteisopentadecanoyl-CDPdiacylglycerol-serine O-phosphatidyltransferase (EC 2.7.8.8), encoded by g.26890.CDS.478. MetaNetX MNXR28687.
- proton + Phosphatidylserine (12-methyl-tetradecanoyl, anteiso-C15) -> Carbon dioxide + Phosphatidylethanolamine (12-methyl-tetradecanoyl, anteiso-C15) in the cytosol. anteisopentadecanoyl-phosphatidylserine decarboxylase (EC 4.1.1.65), encoded by g.26890.CDS.100. MetaNetX MNXR28693.
- fa4coa,Anteiso-C15:0 CoA Anteisopentadecanoyl-CoA + Glycerol 3-phosphate + proton -> 1-anteisopentadecanoyl-sn-glycerol 3-phosphate (12-methyl-tetradecanoyl, anteiso-C15) + Coenzyme A in the cytosol. anteisopentadecanoyl-glycerol-3-phosphate O-acyltransferase (EC 2.3.1.15), encoded by g.26890.CDS.1755 and g.26890.CDS.1776. MetaNetX MNXR28666.
- 1-anteisoheptadecanoyl-sn-glycerol 3-phosphate (14-methyl-hexadecanoyl, anteiso-C17) + fa12coa,Anteiso-C17:0 CoA Anteisoheptadecanoyl-CoA -> Coenzyme A + 1,2-dianteisoheptadecanoyl-sn-glycerol 3-phosphate (14-methyl-hexadecanoyl, anteiso-C17) in the cytosol. anteisoheptadecanoyl-1-acylglycerol-3-phosphate O-acyltransferase (EC 2.3.1.51), encoded by g.26890.CDS.1532. MetaNetX MNXR28671.
- CTP + proton + 1,2-dianteisoheptadecanoyl-sn-glycerol 3-phosphate (14-methyl-hexadecanoyl, anteiso-C17) -> CDP-1,2-dianteisoheptadecanoylglycerol (14-methyl-hexadecanoyl, anteiso-C17) + Diphosphate in the cytosol. anteisoheptadecanoyl-phosphatidate cytidylyltransferase (EC 2.7.7.41), encoded by g.26890.CDS.873. MetaNetX MNXR80502.
- CDP-1,2-dianteisoheptadecanoylglycerol (14-methyl-hexadecanoyl, anteiso-C17) + Glycerol 3-phosphate -> CMP + proton + Phosphatidylglycerophosphate (14-methyl-hexadecanoyl, anteiso-C17) in the cytosol. anteisoheptadecanoyl-CDPdiacylglycerolsn-glycerol-3-phosphate 3-phosphatidyltransferase (EC 2.7.8.5), encoded by g.26890.CDS.15. MetaNetX MNXR28717.
- Water + Phosphatidylglycerophosphate (14-methyl-hexadecanoyl, anteiso-C17) -> Phosphatidylglycerol (14-methyl-hexadecanoyl, anteiso-C17) + hydrogenphosphate in the cytosol. anteisoheptadecanoyl-Phosphatidylglycerophosphate phosphohydrolase (EC 3.1.3.27), no gene assigned. MetaNetX MNXR28723.
- CDP-1,2-dianteisoheptadecanoylglycerol (14-methyl-hexadecanoyl, anteiso-C17) + L-serine -> CMP + proton + Phosphatidylserine (14-methyl-hexadecanoyl, anteiso-C17) in the cytosol. anteisoheptadecanoyl-CDPdiacylglycerol-serine O-phosphatidyltransferase (EC 2.7.8.8), encoded by g.26890.CDS.478. MetaNetX MNXR28684.
- proton + Phosphatidylserine (14-methyl-hexadecanoyl, anteiso-C17) -> Carbon dioxide + Phosphatidylethanolamine (14-methyl-hexadecanoyl, anteiso-C17) in the cytosol. anteisoheptadecanoyl-phosphatidylserine decarboxylase (EC 4.1.1.65), encoded by g.26890.CDS.100. MetaNetX MNXR28690.

Subsystem: Glycerophospholipid metabolism